One subsystem of EMBL GEMs Lactobacillus xiangfangensis LMG 26013, a genome-scale metabolic model of Lactobacillus xiangfangensis LMG 26013: 7 reactions and 5 genes.
The model file names no subsystems; reactions are grouped by the subsystem or pathway that their identifiers have in BiGG, VMH, KEGG or MetaCyc, so a group may be only a fragment of its pathway.

1. 4 hydroxyphenylacetate 3 monooxygenase FADH2, EC 1.14.14.9
   FADH2 + O2 + 4-Hydroxyphenylacetate => FAD + H2O + 3-4-Dihydroxyphenylacetate  (cytosol)
   Genes: WP_057706169.1 or WP_057706759.1

2. 3 4 dihydroxyphenylacetate 2 3 dioxygenase, EC 1.13.11.15
   O2 + 3-4-Dihydroxyphenylacetate => H+ + 2-Hydroxy-5-carboxymethylmuconate-Semialdehyde  (cytosol)

3. 4 carboxy 2 hydroxymuconate 6 semialdehyde dehydrogenase, EC 1.2.1.60
   H2O + NAD+ + 2-Hydroxy-5-carboxymethylmuconate-Semialdehyde => 2 H+ + NADH + 5-Carboxymethyl-2-hydroxymuconate  (cytosol)

4. 5 carboxymethyl 2 hydroxymuconate delta isomerase, EC 5.3.3.10
   5-Carboxymethyl-2-hydroxymuconate => 5-Carboxy-2-oxohept-3-enedioate  (cytosol)

5. 5 carboxy 2 oxohept 3 enedioate decarboxylation
   H+ + 5-Carboxy-2-oxohept-3-enedioate => CO2 + 2-Hydroxyhepta-2-4-dienedioate  (cytosol)

6. 2hh24dd hydratase
   H2O + 2-Hydroxyhepta-2-4-dienedioate => 4-Hydroxy-2-ketopimelate  (cytosol)
   Genes: WP_012390814.1 or WP_057707496.1

7. 4h2kpi Lyase, EC 4.1.2.52
   4-Hydroxy-2-ketopimelate => Pyruvate + Succinic semialdehyde  (cytosol)
   Genes: WP_057707498.1

Subsystem: 4 hydroxyphenylacetate catabolism